5-phospho-alpha-D-ribose 1-diphosphate biosynthesis in Paraclostridium bifermentans

Class: Metabolic intermediate biosynthesis. Proteins placed by automatic annotation (unreviewed entries).

Sub-pathway: 5-phospho-alpha-D-ribose 1-diphosphate from D-ribose 5-phosphate (route I)
Step 1 of 1: ribose-phosphate diphosphokinase (EC 2.7.6.1). Genes: prs (D4A35_10585, A0A5P3XG52)
  D-ribose 5-phosphate + ATP = 5-phospho-alpha-D-ribose 1-diphosphate + AMP + H(+) [RHEA:15609]

Not placed at a step:
Member: phosphopentomutase (EC 5.4.2.7). Genes: deoB (D4A35_14350, A0A5P3XI20)
  alpha-D-ribose 1-phosphate = D-ribose 5-phosphate [RHEA:18793]
  2-deoxy-alpha-D-ribose 1-phosphate = 2-deoxy-D-ribose 5-phosphate [RHEA:27658]
